Protoheme biosynthesis in Pseudooceanicola algae

Class: Porphyrin-containing compound metabolism. Proteins placed by automatic annotation (unreviewed entries).

Sub-pathway: protoheme from protoporphyrin-IX
Step 1 of 1: protoporphyrin ferrochelatase (EC 4.98.1.1); coproporphyrin ferrochelatase (EC 4.99.1.9). Genes: hemH (PSAL_026970, A0A418SBE6)
  heme b + 2 H(+) = protoporphyrin IX + Fe(2+) [RHEA:22584]
  Fe-coproporphyrin III + 2 H(+) = coproporphyrin III + Fe(2+) [RHEA:49572]
